Organism: Macaca mulatta

Receptors in cell-cell communication lists:
EDNRA: listed by ConnectomeDB2025; inferred from the human pair; PMID 11982704
EDNRB: listed by ConnectomeDB2025; inferred from the human pair; PMID 11982704, 1713452, 2175397, 7524189, 8001160, 8086489, 8904635

Ligand: EDN3